Organism: Acinetobacter haemolyticus CIP 64.3 = MTCC 9819. Proteins placed by automatic annotation (unreviewed entries).

Sub-pathway: UDP-N-acetyl-alpha-D-glucosamine from N-acetyl-alpha-D-glucosamine 1-phosphate
Step 1 of 1: UDP-N-acetylglucosamine diphosphorylase (EC 2.7.7.23); glucosamine-1-phosphate N-acetyltransferase (EC 2.3.1.157). Genes: glmU (F927_00899, N9GLN8)
  N-acetyl-alpha-D-glucosamine 1-phosphate + UTP + H(+) = UDP-N-acetyl-alpha-D-glucosamine + diphosphate [RHEA:13509]
  alpha-D-glucosamine 1-phosphate + acetyl-CoA = N-acetyl-alpha-D-glucosamine 1-phosphate + CoA + H(+) [RHEA:13725]

Pathway: UDP-N-acetyl-alpha-D-glucosamine biosynthesis (nucleotide-sugar biosynthesis) in Acinetobacter haemolyticus CIP 64.3 = MTCC 9819.
